L-proline degradation into L-glutamate in Flavobacterium fluviale

Class: Amino-acid degradation. Proteins placed by automatic annotation (unreviewed entries).

Sub-pathway: L-glutamate from L-proline
Step 2 of 2: L-glutamate gamma-semialdehyde dehydrogenase (EC 1.2.1.88). Genes: pruA (HYN86_08225, A0A344LRP9)
  L-glutamate 5-semialdehyde + NAD(+) + H2O = L-glutamate + NADH + 2 H(+) [RHEA:30235]
